L-kynurenine degradation in Micromonospora radicis

Class: Amino-acid degradation. Proteins placed by automatic annotation (unreviewed entries).

Sub-pathway: L-alanine and anthranilate from L-kynurenine
Step 1 of 1: kynureninase (EC 3.7.1.3). Genes: kynU (D2L64_25700, A0A418MN42)
  L-kynurenine + H2O = anthranilate + L-alanine + H(+) [RHEA:16813]
  3-hydroxy-L-kynurenine + H2O = 3-hydroxyanthranilate + L-alanine + H(+) [RHEA:25143]
